Pathway: One carbon pool by folate - Vibrio kanaloae
KEGG pathway vka00670
Organism: Vibrio kanaloae (Prokaryotes > Bacteria > other Gammaproteobacteria > Vibrio)
Projected from a reference pathway through KEGG orthologs, so not all of it need apply to this organism.
Class: Metabolism > Metabolism of cofactors and vitamins

## C1-unit interconversion, prokaryotes (module M00140, complete in this genome)
1) Tetrahydrofolate <=> 5,10-Methylenetetrahydrofolate. 5,10-Methylenetetrahydrofolate + Glycine + H2O <=> Tetrahydrofolate + L-Serine (R00945, EC 2.1.2.1). Catalysed by glycine hydroxymethyltransferase: BTD91_02905, BTD91_20540.
2) 5,10-Methylenetetrahydrofolate <=> 5,10-Methenyltetrahydrofolate. 5,10-Methylenetetrahydrofolate + NADP+ <=> 5,10-Methenyltetrahydrofolate + NADPH (R01220, EC 1.5.1.5). Catalysed by methylenetetrahydrofolate dehydrogenase (NADP+) / methenyltetrahydrofolate cyclohydrolase: folD (BTD91_02060).
3) 5,10-Methenyltetrahydrofolate <=> 10-Formyltetrahydrofolate. 5,10-Methenyltetrahydrofolate + H2O <=> 10-Formyltetrahydrofolate + H+ (R01655, EC 3.5.4.9). Catalysed by methylenetetrahydrofolate dehydrogenase (NADP+) / methenyltetrahydrofolate cyclohydrolase: folD.
4) 10-Formyltetrahydrofolate <=> Tetrahydrofolate. Tetrahydrofolate + Formate + ATP <=> ADP + Orthophosphate + 10-Formyltetrahydrofolate (R00943, EC 6.3.4.3). Catalysed by formate--tetrahydrofolate ligase: BTD91_20505.

## Betaine biosynthesis, choline => betaine (module M00555, complete in this genome)
1) Choline => Betaine aldehyde. Choline + Acceptor <=> Betaine aldehyde + Reduced acceptor (R01025, EC 1.1.99.1). Catalysed by choline dehydrogenase: betA (BTD91_17570).
2) Betaine aldehyde => Betaine. Betaine aldehyde + NAD+ + H2O <=> Betaine + NADH + 2 H+ (R02565, EC 1.2.1.8). Catalysed by betaine-aldehyde dehydrogenase: betB (BTD91_17565). Alternatively: Betaine aldehyde + NADP+ + H2O <=> Betaine + NADPH + 2 H+ (R02566, EC 1.2.1.8). Catalysed by betaine-aldehyde dehydrogenase: betB.

## Further reactions
L-Methionine => S-Adenosyl-L-methionine. Orthophosphate + Diphosphate + S-Adenosyl-L-methionine <=> ATP + L-Methionine + H2O (R00177, EC 2.5.1.6). Catalysed by S-adenosylmethionine synthetase: metK (BTD91_08555).
5-Methyltetrahydrofolate <=> Tetrahydrofolate. 5-Methyltetrahydrofolate + L-Homocysteine <=> Tetrahydrofolate + L-Methionine (R00946, EC 2.1.1.13). Catalysed by 5-methyltetrahydrofolate--homocysteine methyltransferase: metH (BTD91_04825).
Tetrahydrofolate <=> 5,10-Methylenetetrahydrofolate. [Protein]-S8-aminomethyldihydrolipoyllysine + Tetrahydrofolate <=> Dihydrolipoylprotein + 5,10-Methylenetetrahydrofolate + Ammonia (R04125, EC 2.1.2.10). Catalysed by glycine cleavage system T protein (aminomethyltransferase): gcvT (BTD91_20530).
5,10-Methylenetetrahydrofolate <=> Dihydrofolate. dUMP + 5,10-Methylenetetrahydrofolate <=> Dihydrofolate + dTMP (R02101, EC 2.1.1.45). Catalysed by thymidylate synthase: BTD91_03775.
Dihydrofolate <=> Tetrahydrofolate. Tetrahydrofolate + NAD+ <=> Dihydrofolate + NADH + H+ (R00936, EC 1.5.1.3). Catalysed by dihydrofolate reductase: folA (BTD91_04575); dihydrofolate reductase (trimethoprim resistance protein): BTD91_13670.
Dihydrofolate <=> Tetrahydrofolate. Tetrahydrofolate + NADP+ <=> Dihydrofolate + NADPH + H+ (R00939, EC 1.5.1.3). Catalysed by dihydrofolate reductase: folA; dihydrofolate reductase (trimethoprim resistance protein): BTD91_13670.
5,10-Methylenetetrahydrofolate => 5-Methyltetrahydrofolate. 5-Methyltetrahydrofolate + NAD+ <=> 5,10-Methylenetetrahydrofolate + NADH + H+ (R07168, EC 1.5.1.54). Catalysed by methylenetetrahydrofolate reductase (NADH): metF (BTD91_07535).
5,10-Methenyltetrahydrofolate => Folinic acid. Folinic acid <=> 5,10-Methenyltetrahydrofolate + H2O (R02300, EC 2.1.2.10). Catalysed by glycine cleavage system T protein (aminomethyltransferase): gcvT.
Folinic acid => 5,10-Methenyltetrahydrofolate. ATP + Folinic acid + H+ <=> ADP + Orthophosphate + 5,10-Methenyltetrahydrofolate (R02301, EC 6.3.3.2). Catalysed by 5-formyltetrahydrofolate cyclo-ligase: BTD91_08630.
5,10-Methenyltetrahydrofolate => Tetrahydrofolate. 5'-Phosphoribosylglycinamide + 5,10-Methenyltetrahydrofolate + H2O <=> 5'-Phosphoribosyl-N-formylglycinamide + Tetrahydrofolate (R04326, EC 2.1.2.2). Catalysed by phosphoribosylglycinamide formyltransferase 1: purN (BTD91_02655).
10-Formyltetrahydrofolate => Tetrahydrofolate. 10-Formyltetrahydrofolate + H2O <=> Formate + Tetrahydrofolate (R00944, EC 3.5.1.10). Catalysed by formyltetrahydrofolate deformylase: purU (BTD91_02135).
10-Formyltetrahydrofolate <=> Tetrahydrofolate. 10-Formyltetrahydrofolate + 5'-Phosphoribosylglycinamide <=> Tetrahydrofolate + 5'-Phosphoribosyl-N-formylglycinamide (R04325, EC 2.1.2.2). Catalysed by phosphoribosylglycinamide formyltransferase 1: purN.
10-Formyltetrahydrofolate <=> Tetrahydrofolate. 10-Formyltetrahydrofolate + 1-(5'-Phosphoribosyl)-5-amino-4-imidazolecarboxamide <=> Tetrahydrofolate + 1-(5'-Phosphoribosyl)-5-formamido-4-imidazolecarboxamide (R04560, EC 2.1.2.3). Catalysed by phosphoribosylaminoimidazolecarboxamide formyltransferase / IMP cyclohydrolase: purH (BTD91_07255).
Folate => Tetrahydrofolate. Tetrahydrofolate + 2 NAD+ <=> Folate + 2 NADH + 2 H+ (R00937, EC 1.5.1.3). Catalysed by dihydrofolate reductase: folA; dihydrofolate reductase (trimethoprim resistance protein): BTD91_13670.
Folate => Tetrahydrofolate. Tetrahydrofolate + 2 NADP+ <=> Folate + 2 NADPH + 2 H+ (R00940, EC 1.5.1.3). Catalysed by dihydrofolate reductase: folA; dihydrofolate reductase (trimethoprim resistance protein): BTD91_13670.
Folate <=> Dihydrofolate. Dihydrofolate + NAD+ <=> Folate + NADH + H+ (R02235, EC 1.5.1.3). Catalysed by dihydrofolate reductase: folA; dihydrofolate reductase (trimethoprim resistance protein): BTD91_13670.
Folate <=> Dihydrofolate. Dihydrofolate + NADP+ <=> Folate + NADPH + H+ (R02236, EC 1.5.1.3). Catalysed by dihydrofolate reductase: folA; dihydrofolate reductase (trimethoprim resistance protein): BTD91_13670.

## Other genes on the map
gcvP (BTD91_20550): aminomethyl-transferring glycine dehydrogenase [K00281; EC 1.4.4.2]
BTD91_07585: dihydrolipoyl dehydrogenase [K00382; EC 1.8.1.4]
lpdA (BTD91_09120): dihydrolipoyl dehydrogenase [K00382; EC 1.8.1.4]
gcvH (BTD91_20545): glycine cleavage system protein GcvH [K02437]

## Modules complete in this genome
Tetrahydrofolate biosynthesis, GTP => THF (M00126)
C1-unit interconversion, prokaryotes (M00140)
Betaine biosynthesis, choline => betaine (M00555)
Glycine cleavage system (M00621)
